Glycine biosynthesis in Hyphococcus luteus

Class: Amino-acid biosynthesis. Proteins placed by automatic annotation (unreviewed entries).

Sub-pathway: glycine from L-serine
Step 1 of 1: glycine hydroxymethyltransferase (EC 2.1.2.1). Genes: glyA (CW354_17225, A0A2S7K0Q6)
  (6R)-5,10-methylene-5,6,7,8-tetrahydrofolate + glycine + H2O = (6S)-5,6,7,8-tetrahydrofolate + L-serine [RHEA:15481]
